Organism: Oryza sativa ssp. japonica
Source: MapMan bin assignment (PLAZA 5.0)

Genes assigned to this bin (1):
- LOC4340143 (uncharacterized LOC4340143)

MapMan bin: DNA damage response > homologous recombination repair (HR) > BRCC DNA-damage response complex > component NBA1
Identifier: 14.3.2.5
Parent bin: DNA damage response > homologous recombination repair (HR) > BRCC DNA-damage response complex
